L-threonine degradation via oxydo-reductase pathway in Propioniciclava tarda

Class: Amino-acid degradation. Proteins placed by automatic annotation (unreviewed entries).

Sub-pathway: glycine from L-threonine
Step 2 of 2: glycine C-acetyltransferase (EC 2.3.1.29). Genes: kbl (ET996_05295, A0A4Q9KLX4)
  glycine + acetyl-CoA = (2S)-2-amino-3-oxobutanoate + CoA [RHEA:20736]
